MapMan bin: Enzyme classification > EC_1 oxidoreductases > EC_1.3 oxidoreductase acting on CH-CH group of donor
Species: Acer truncatum
Database: MapMan bin assignment (PLAZA 5.0)
Identifier: 50.1.3
Parent bin: Enzyme classification > EC_1 oxidoreductases

Genes assigned to this bin (32):
- Atru.chr2.1931
- Atru.chr2.593
- Atru.chr3.1915
- Atru.chr3.4090
- Atru.chr6.2521
- Atru.chr13.2313
- Atru.chr3.122
- Atru.chr12.2287
- Atru.chr13.2309
- Atru.chr1.881
- Atru.chr3.123
- Atru.chr2.594
- Atru.chr3.1418
- Atru.chr12.1836
- Atru.chr2.591
- Atru.chr6.1546
- Atru.chr3.1911
- Atru.chr10.1984
- Atru.chr6.1582
- Atru.chr12.1147
- Atru.chr10.1985
- Atru.chr12.209
- Atru.BG.77.p
- Atru.chr5.2733
- Atru.chr6.1544
- Atru.chr13.2314
- Atru.chr5.3042
- Atru.chr3.1431
- Atru.chr7.1696
- Atru.chr4.2825_Atru.chr4.2826
- Atru.chr3.1422
- Atru.chr8.1461
